Organism: Micromonas pusilla CCMP1545. Proteins placed by automatic annotation (unreviewed entries).

Sub-pathway: UMP from uridine
Step 1 of 1: uridine/cytidine kinase (EC 2.7.1.48). Genes: MICPUCDRAFT_49146 (C1N8H4)
  cytidine + ATP = CMP + ADP + H(+) [RHEA:24674]
  uridine + ATP = UMP + ADP + H(+) [RHEA:16825]

Not placed at a step:
Other members. Genes: MICPUCDRAFT_43815 (C1MHP1)

Pathway: UMP biosynthesis via salvage pathway (pyrimidine metabolism) in Micromonas pusilla CCMP1545.
